Succinyl-CoA degradation in Strigops habroptila

Class: Ketone metabolism. Proteins placed by automatic annotation (unreviewed entries).

Sub-pathway: acetoacetyl-CoA from succinyl-CoA
Step 1 of 1: 3-oxoacid CoA-transferase (EC 2.8.3.5). Genes: OXCT1 (A0A672TWF4)
  a 3-oxo acid + succinyl-CoA = a 3-oxoacyl-CoA + succinate [RHEA:24564]
  acetoacetate + succinyl-CoA = acetoacetyl-CoA + succinate [RHEA:25480]
